Glycine, serine and threonine metabolism - Weissella hellenica
KEGG pathway whe00260
Organism: Weissella hellenica (Prokaryotes > Bacteria > Bacilli > Weissella)
Projected from a reference pathway through KEGG orthologs, so not all of it need apply to this organism.
Class: Metabolism > Amino acid metabolism

Reactions
  L-Aspartate => 4-Phospho-L-aspartate. ATP + L-Aspartate <=> ADP + 4-Phospho-L-aspartate (R00480, EC 2.7.2.4). Catalysed by aspartate kinase: EFA59_03080.
  4-Phospho-L-aspartate => L-Aspartate 4-semialdehyde. L-Aspartate 4-semialdehyde + Orthophosphate + NADP+ <=> 4-Phospho-L-aspartate + NADPH + H+ (R02291, EC 1.2.1.11). Catalysed by aspartate-semialdehyde dehydrogenase: EFA59_03120.
  Glycine <=> L-Serine. 5,10-Methylenetetrahydrofolate + Glycine + H2O <=> Tetrahydrofolate + L-Serine (R00945, EC 2.1.2.1). Catalysed by glycine hydroxymethyltransferase: EFA59_08190.
  Dihydrolipoylprotein => Lipoylprotein. Dihydrolipoylprotein + NAD+ <=> Lipoylprotein + NADH + H+ (R03815, EC 1.8.1.4). Catalysed by dihydrolipoyl dehydrogenase: lpdA (EFA59_05125).
  D-Serine <=> Pyruvate. D-Serine <=> Pyruvate + Ammonia (R00221, EC 4.3.1.18). Catalysed by D-serine dehydratase: EFA59_08950.
  D-Glycerate <=> Hydroxypyruvate. D-Glycerate + NAD+ <=> Hydroxypyruvate + NADH + H+ (R01388, EC 1.1.1.29). Catalysed by glycerate dehydrogenase: EFA59_04155.
  2-Phospho-D-glycerate <=> 3-Phospho-D-glycerate (R01518, EC 5.4.2.11). Catalysed by 2,3-bisphosphoglycerate-dependent phosphoglycerate mutase: EFA59_01520, EFA59_04195.
